Glyoxylate and dicarboxylate metabolism - Enterococcus lactis
KEGG pathway elac00630
Organism: Enterococcus lactis (Prokaryotes > Bacteria > Bacilli > Enterococcus)
Genes are placed on KEGG's reference pathway by orthology. The organism may not use every step.
Class: Metabolism > Carbohydrate metabolism

Reactions
* (R)-3-Hydroxybutanoyl-CoA => Crotonoyl-CoA. (R)-3-Hydroxybutanoyl-CoA <=> Crotonoyl-CoA + H2O (R03027, EC 4.2.1.55). Catalysed by 3-hydroxybutyryl-CoA dehydratase: I4Q40_05795.
* Glycine => L-Serine. 5,10-Methylenetetrahydrofolate + Glycine + H2O <=> Tetrahydrofolate + L-Serine (R00945, EC 2.1.2.1). Catalysed by glycine hydroxymethyltransferase: I4Q40_10875.
* Glycine => Ammonia. Glycine + Tetrahydrofolate + NAD+ <=> 5,10-Methylenetetrahydrofolate + Ammonia + CO2 + NADH + H+ (R01221, EC 1.4.1.27). Catalysed by dihydrolipoyl dehydrogenase: lpdA (I4Q40_07735); glycine cleavage system H protein: I4Q40_02905.
* L-Glutamate => L-Glutamine. ATP + L-Glutamate + Ammonia <=> ADP + Orthophosphate + L-Glutamine (R00253, EC 6.3.1.2). Catalysed by glutamine synthetase: glnA (I4Q40_10220).
* D-Glycerate => 2-Phospho-D-glycerate. D-Glycerate + ATP <=> 2-Phospho-D-glycerate + ADP (R08572, EC 2.7.1.165). Catalysed by glycerate 2-kinase: I4Q40_03265.
* 4-Hydroxy-2-oxoglutarate <=> Pyruvate + Glyoxylate (R00470, EC 4.1.3.42). Catalysed by 2-dehydro-3-deoxyphosphogluconate aldolase / (4S)-4-hydroxy-2-oxoglutarate aldolase: I4Q40_01210, I4Q40_01490.
* Ethylene glycol <=> Glycolaldehyde. Ethylene glycol + NAD+ <=> Glycolaldehyde + NADH + H+ (R01781, EC 1.1.1.77). Catalysed by lactaldehyde reductase: fucO (I4Q40_01200).
